Path2Models BMID000000141280: Geraniol degradation
Organism: Shewanella putrefaciens (strain CN-32 / ATCC BAA-453)
5 reactions and 5 genes.
The model assigns no subsystems; reactions are grouped by the KEGG pathway of their KEGG reaction, so a group may be only a fragment of its pathway. Arrows are two-way because the pipeline did not curate directions.

1. 3-methylcrotonyl-CoA:acetyl-CoA C-acyltransferase, EC 2.3.1.16
   CoA + 5-methyl-3-oxo-4-hexenoyl-CoA ⇌ acetyl-CoA(4-) + 3-methylbut-2-enoyl-CoA  (intracellular)
   Genes: Sputcn32_0012 or Sputcn32_2460
   KEGG R08095

2. 7-methyl-3-oxo-6-octenoyl-CoA:acetyl-CoA C-acyltransferase, EC 2.3.1.-, 2.3.1.16
   CoA + 7-methyl-3-oxooct-6-enoyl-CoA OK ⇌ acetyl-CoA(4-) + 5-methylhex-4-enoyl-CoA  (intracellular)
   Genes: Sputcn32_0012 or Sputcn32_2460
   KEGG R08091

3. 3-hydroxy-5-methylhex-4-enoyl-CoA:NAD+ oxidoreductase, EC 1.1.1.35
   H(+) + NADH(2-) + 5-methyl-3-oxo-4-hexenoyl-CoA ⇌ 3-hydroxy-5-methylhex-4-enoyl-CoA + NAD(+)  (intracellular)
   Genes: Sputcn32_0013 or Sputcn32_2459
   KEGG R08094

4. 3-hydroxy-5-methylhex-4-enoyl-CoA hydro-lyase, EC 4.2.1.-, 4.2.1.17
   H2O + (2E)-5-methylhexa-2,4-dienoyl-CoA ⇌ 3-hydroxy-5-methylhex-4-enoyl-CoA  (intracellular)
   Genes: Sputcn32_0013 or Sputcn32_2459
   KEGG R08093

5. 3-hydroxy-3-(4-methylpent-3-en-1-yl)glutaryl-CoA acetate-lyase (7-methyl-3-oxooct-6-enoyl-CoA-forming), EC 4.1.3.26, 4.1.3.4
   4 H(+) + acetate + 7-methyl-3-oxooct-6-enoyl-CoA OK ⇌ 4 H(+) + 3-hydroxy-3-(4-methylpent-3-en-1-yl)glutaryl-CoA(5-)  (intracellular)
   Genes: Sputcn32_1715
   KEGG R08090